Regulon: MELO3C012114 targets
Species: Cucumis melo
Database: PlantRegMap
Method: promoter scan with the factor's binding motif, no further support

Genes with the motif in their promoter (158):
MELO3C010995, MELO3C010074, MELO3C005462, MELO3C023871, MELO3C024797, MELO3C025137, MELO3C010813, MELO3C012905, MELO3C016790, MELO3C013958, MELO3C022228, MELO3C007312, MELO3C016033, MELO3C014801, MELO3C014247, MELO3C013444, MELO3C024357, MELO3C011379, MELO3C023537, MELO3C022227, MELO3C024366, MELO3C015018, MELO3C024375, MELO3C021728, MELO3C017533,
MELO3C018840, MELO3C000278, MELO3C023869, MELO3C011371, MELO3C004154, MELO3C021283, MELO3C003045, MELO3C009862, MELO3C018149, MELO3C009324, MELO3C008263, MELO3C016809, MELO3C011543, MELO3C000134, MELO3C011778, MELO3C015803, MELO3C016813, MELO3C011823, MELO3C009141, MELO3C005065, MELO3C016219, MELO3C011631, MELO3C021402, MELO3C005312, MELO3C023787,
MELO3C001299, MELO3C017320, MELO3C020436, MELO3C002688, MELO3C014283, MELO3C011274, MELO3C019868, MELO3C018728, MELO3C013253, MELO3C003817, MELO3C013103, MELO3C026113, MELO3C015824, MELO3C016074, MELO3C002801, MELO3C018839, MELO3C025718, MELO3C012579, MELO3C021196, MELO3C015136, MELO3C023456, MELO3C021940, MELO3C015810, MELO3C008606, MELO3C019547,
MELO3C014574, MELO3C011196, MELO3C012185, MELO3C025356, MELO3C010513, MELO3C003272, MELO3C008552, MELO3C010224, MELO3C019019, MELO3C006110, MELO3C005814, MELO3C025578, MELO3C024284, MELO3C000939, MELO3C007791, MELO3C017204, MELO3C011617, MELO3C023349, MELO3C023827, MELO3C010602, MELO3C010037, MELO3C017451, MELO3C023150, MELO3C023175, MELO3C026167,
MELO3C017048, MELO3C001590, MELO3C005752, MELO3C026594, MELO3C023432, MELO3C008312, MELO3C018354, MELO3C003257, MELO3C013841, MELO3C023156, MELO3C016688, MELO3C019183, MELO3C012814, MELO3C006488, MELO3C018539, MELO3C026810, MELO3C010526, MELO3C026664, MELO3C024453, MELO3C016883, MELO3C005497, MELO3C004552, MELO3C016759, MELO3C011535, MELO3C025649,
MELO3C000426, MELO3C003482, MELO3C017551, MELO3C003028, MELO3C004793, MELO3C021942, MELO3C026077, MELO3C022411, MELO3C011489, MELO3C005587, MELO3C000786, MELO3C023548, MELO3C020066, MELO3C017789, MELO3C007209, MELO3C022660, MELO3C010248, MELO3C001786, MELO3C007364, MELO3C018963, MELO3C012355, MELO3C001236, MELO3C010745, MELO3C013077, MELO3C010925,
MELO3C000865, MELO3C003139, MELO3C005405, MELO3C027004, MELO3C020219, MELO3C017773, MELO3C005258, MELO3C008821
